Reactions without an EC number in the metabolic network seed_Seed93061_3 of Staphylococcus aureus (strain NCTC 8325 / PS 47)

- H(+) (translocated) <=> H(+) [extracellular region]
- H(+) (translocated) <=> H(+) [cytoplasm]
- aldehyde dehydrogenase (glyoxylate, NAD) (rxn05734): NADH + 2 H(+) + oxalate <=> NAD(+) + glyoxylate + H2O [cytoplasm]. Genes: peg.2231 or peg.2024
- thiazole phosphate synthesis (rxn09310): ATP + L-tyrosine + 1-deoxy-D-xylulose 5-phosphate + L-cysteine => 4-hydroxybenzyl alcohol + L-alanine + diphosphate + AMP + CO2 + H(+) + 4-methyl-5-(2-phosphooxyethyl)-thiazole + H2O [cytoplasm]. Genes: (peg.1658 and peg.1659) or peg.1741 or peg.814
- R06063 (rxn04132): (S)-5-hydroxyisourate + H2O => (R)-allantoin + CO2 [cytoplasm]
- R06605 (rxn04457): (S)-2-oxo-4-hydroxy-4-carboxy-5-ureidoimidazoline + H(+) => (R)-allantoin + CO2 [cytoplasm]
- R06064 (rxn04133): (S)-5-hydroxyisourate + H2O => CO2 + allantoin [cytoplasm]
- NCAIR synthetase and NCAIR mutase (rxn05229): hydrogencarbonate + 5-amino-1-(5-phospho-beta-D-ribosyl)imidazole + ATP => ADP + H(+) + 5-amino-1-(5-phospho-D-ribosyl)imidazole-4-carboxylate + phosphate [cytoplasm]. Genes: peg.967 and peg.968
- fatty-acid--CoA ligase (octadecenoate) (rxn09448): CoA + ATP + octadecenoate => (9Z)-octadecenoyl-CoA + diphosphate + AMP [cytoplasm]. Genes: peg.208 or peg.543
- fatty-acid--CoA ligase (hexadecenoate), peroxisomal (rxn09450): CoA + ATP + hexadecenoate => diphosphate + AMP + hexadecenoyl-CoA [cytoplasm]. Genes: peg.208 or peg.543
- palmitoyl-lipoteichoic acid synthesis (n=24), unlinked, D-alanine substituted (rxn10316): 24 D-alanine + 24 ATP + Palmitoyllipoteichoic acid (n=24), linked, unsubstituted => 24 diphosphate + 24 AMP + Palmitoyllipoteichoic acid (n=24), linked, D-alanine substituted [cytoplasm]. Genes: peg.839
- myristoyl-lipoteichoic acid synthesis (n=24), unlinked, D-alanine substituted (rxn10317): 24 D-alanine + 24 ATP + Myristoyllipoteichoic acid (n=24), linked, unsubstituted => 24 diphosphate + 24 AMP + Myristoyllipoteichoic acid (n=24), linked, D-alanine substituted [cytoplasm]. Genes: peg.839
- stearoyl-lipoteichoic acid synthesis (n=24), unlinked, D-alanine substituted (rxn10318): 24 D-alanine + 24 ATP + Stearoyllipoteichoic acid (n=24), linked, unsubstituted => 24 diphosphate + 24 AMP + Stearoyllipoteichoic acid (n=24), linked, D-alanine substituted [cytoplasm]. Genes: peg.839
- isoheptadecanoyl-lipoteichoic acid synthesis (n=24), unlinked, D-alanine substituted (rxn10319): 24 D-alanine + 24 ATP + Isoheptadecanoyllipoteichoic acid (n=24), linked, unsubstituted => 24 diphosphate + 24 AMP + Isoheptadecanoyllipoteichoic acid (n=24), linked, D-alanine substituted [cytoplasm]. Genes: peg.839
- anteisoheptadecanoyl-lipoteichoic acid synthesis (n=24), unlinked, D-alanine substituted (rxn10320): 24 D-alanine + 24 ATP + Anteisoheptadecanoyllipoteichoic acid (n=24), linked, unsubstituted => 24 diphosphate + 24 AMP + Anteisoheptadecanoyllipoteichoic acid (n=24), linked, D-alanine substituted [cytoplasm]. Genes: peg.839
- isotetradecanoyl-lipoteichoic acid synthesis (n=24), unlinked, D-alanine substituted (rxn10321): 24 D-alanine + 24 ATP + Isotetradecanoyllipoteichoic acid (n=24), linked, unsubstituted => 24 diphosphate + 24 AMP + Isotetradecanoyllipoteichoic acid (n=24), linked, D-alanine substituted [cytoplasm]. Genes: peg.839
- isopentadecanoyl-lipoteichoic acid synthesis (n=24), unlinked, D-alanine substituted (rxn10322): 24 D-alanine + 24 ATP + Isopentadecanoyllipoteichoic acid (n=24), linked, unsubstituted => 24 diphosphate + 24 AMP + Isopentadecanoyllipoteichoic acid (n=24), linked, D-alanine substituted [cytoplasm]. Genes: peg.839
- anteisopentadecanoyl-lipoteichoic acid synthesis (n=24), unlinked, D-alanine substituted (rxn10323): 24 D-alanine + 24 ATP + Anteisopentadecanoyllipoteichoic acid (n=24), linked, unsubstituted => 24 diphosphate + 24 AMP + Anteisopentadecanoyllipoteichoic acid (n=24), linked, D-alanine substituted [cytoplasm]. Genes: peg.839
- isohexadecanoyl-lipoteichoic acid synthesis (n=24), unlinked, D-alanine substituted (rxn10324): 24 D-alanine + 24 ATP + Isohexadecanoyllipoteichoic acid (n=24), linked, unsubstituted => 24 diphosphate + 24 AMP + Isohexadecanoyllipoteichoic acid (n=24), linked, D-alanine substituted [cytoplasm]. Genes: peg.839
- palmitoyl-cardiolipin synthase (rxn10334): Palmitoylcardiolipin (B. subtilis) + glycerol <=> 2 Phosphatidylglycerol dihexadecanoyl [cytoplasm]. Genes: peg.1252 or peg.2194
- myristoyl-cardiolipin synthase (rxn10335): 2 Phosphatidylglycerol ditetradecanoyl <=> Myristoylcardiolipin (B. subtilis) + glycerol [cytoplasm]. Genes: peg.1252 or peg.2194
- stearoyl-cardiolipin synthase (rxn10336): Stearoylcardiolipin (B. subtilis) + glycerol <=> 2 Phosphatidylglycerol dioctadecanoyl [cytoplasm]. Genes: peg.1252 or peg.2194
- isoheptadecanoyl-cardiolipin synthase (rxn10337): 2 Diisoheptadecanoylphosphatidylglycerol <=> Isoheptadecanoylcardiolipin (B. subtilis) + glycerol [cytoplasm]. Genes: peg.1252 or peg.2194
- anteisoheptadecanoyl-cardiolipin synthase (rxn10338): 2 Dianteisoheptadecanoylphosphatidylglycerol <=> Anteisoheptadecanoylcardiolipin (B. subtilis) + glycerol [cytoplasm]. Genes: peg.1252 or peg.2194
- isotetradecanoyl-cardiolipin synthase (rxn10339): Isotetradecanoylcardiolipin (B. subtilis) + glycerol <=> 2 Diisotetradecanoylphosphatidylglycerol [cytoplasm]. Genes: peg.1252 or peg.2194
- isopentadecanoyl-cardiolipin synthase (rxn10340): 2 Diisopentadecanoylphosphatidylglycerol <=> Isopentadecanoylcardiolipin (B. subtilis) + glycerol [cytoplasm]. Genes: peg.1252 or peg.2194
- anteisopentadecanoyl-cardiolipin synthase (rxn10341): 2 Dianteisopentadecanoylphosphatidylglycerol <=> Anteisopentadecanoylcardiolipin (B. subtilis) + glycerol [cytoplasm]. Genes: peg.1252 or peg.2194
- isohexadecanoyl-cardiolipin synthase (rxn10342): 2 Diisohexadecanoylphosphatidylglycerol <=> Isohexadecanoylcardiolipin (B. subtilis) + glycerol [cytoplasm]. Genes: peg.1252 or peg.2194
- 2-octaprenyl-6-methoxyphenol hydroxylase (rxn12224): 2-methoxy-6-(all-trans-octaprenyl)phenol + O2 => 6-methoxy-2-all-trans-octaprenyl-1,4-benzoquinone + H2O [cytoplasm]
- methionyl aminopeptidase (rxn12634): glycine + L-glutamate <=> Gly glu L + H2O [cytoplasm]. Genes: peg.1650 or peg.1532 or peg.846 or peg.1985
- methionyl aminopeptidase (rxn12636): L-alanine + L-methionine <=> Met L ala L + H2O [cytoplasm]. Genes: peg.1650 or peg.1532 or peg.846 or peg.1985
- methionyl aminopeptidase (rxn12638): Gly pro L + H2O => L-proline + glycine [cytoplasm]. Genes: peg.1650 or peg.1532 or peg.846 or peg.1985
- methionyl aminopeptidase (rxn12640): L-alanine + L-glutamate <=> Ala L glu L + H2O [cytoplasm]. Genes: peg.1650 or peg.1532 or peg.846 or peg.1985
- methionyl aminopeptidase (rxn12644): L-alanine + L-threonine <=> Ala L Thr L + H2O [cytoplasm]. Genes: peg.1650 or peg.1532 or peg.846 or peg.1985
- methionyl aminopeptidase (rxn12645): L-asparagine + glycine <=> Gly asn L + H2O [cytoplasm]. Genes: peg.1650 or peg.1532 or peg.846 or peg.1985
- Peptidoglycan subunit synthesis (rxn10199): di-trans,octa-cis-undecaprenyl diphosphate + Peptidoglycan polymer (n subunits) <=> di-trans,octa-cis-undecaprenyl diphospho-[N-acetyl-alpha-D-glucosaminyl-(1->4)]-N-acetyl-alpha-D-muramoyl-L-alanyl-D-glutamyl-meso-2,6-diaminopimeloyl-D-alanyl-D-alanine + Peptidoglycan polymer (n-1 subunits) [cytoplasm]. Genes: peg.1377 or peg.1675
- palmitoyl-UDP-glucosyltransferase (diglucosyl) (rxn10271): UDP + Diglucosyl-1,2 dipalmitoylglycerol <=> UDP-alpha-D-glucose + Monoglucosyl-1,2 dipalmitoylglycerol [cytoplasm]. Genes: peg.915
- myristoyl-UDP-glucosyltransferase (diglucosyl) (rxn10272): UDP + Diglucosyl-1,2 dimyristoylglycerol <=> UDP-alpha-D-glucose + Monoglucosyl-1,2 dimyristoylglycerol [cytoplasm]. Genes: peg.915
- stearoyl-UDP-glucosyltransferase (diglucosyl) (rxn10273): UDP + Diglucosyl-1,2 distearoylglycerol <=> UDP-alpha-D-glucose + Monoglucosyl-1,2 distearoylglycerol [cytoplasm]. Genes: peg.915
- isoheptadecanoyl-UDP-glucosyltransferase (diglucosyl) (rxn10274): UDP + Diglucosyl-1,2 diisoheptadecanoylglycerol <=> UDP-alpha-D-glucose + Monoglucosyl-1,2 diisoheptadecanoylglycerol [cytoplasm]. Genes: peg.915
- anteisoheptadecanoyl-UDP-glucosyltransferase (diglucosyl) (rxn10275): UDP + Diglucosyl-1,2 dianteisoheptadecanoylglycerol <=> UDP-alpha-D-glucose + Monoglucosyl-1,2 dianteisoheptadecanoylglycerol [cytoplasm]. Genes: peg.915
- isotetradecanoyl-UDP-glucosyltransferase (diglucosyl) (rxn10276): UDP + Diglucosyl-1,2 diisotetradecanoylglycerol <=> UDP-alpha-D-glucose + Monoglucosyl-1,2 diisotetradecanoylglycerol [cytoplasm]. Genes: peg.915
- isopentadecanoyl-UDP-glucosyltransferase (diglucosyl) (rxn10277): UDP + Diglucosyl-1,2 diisopentadecanoylglycerol <=> UDP-alpha-D-glucose + Monoglucosyl-1,2 diisopentadecanoylglycerol [cytoplasm]. Genes: peg.915
- anteisopentadecanoyl-UDP-glucosyltransferase (diglucosyl) (rxn10278): UDP + Diglucosyl-1,2 dianteisopentadecanoylglycerol <=> UDP-alpha-D-glucose + Monoglucosyl-1,2 dianteisopentadecanoylglycerol [cytoplasm]. Genes: peg.915
- isohexadecanoyl-UDP-glucosyltransferase (diglucosyl) (rxn10279): UDP + Diglucosyl-1,2 diisohexadecanoylglycerol <=> UDP-alpha-D-glucose + Monoglucosyl-1,2 diisohexadecanoylglycerol [cytoplasm]. Genes: peg.915
- palmitoyl-UDP-glucosyltransferase (monoglucosyl) (rxn10280): UDP + Monoglucosyl-1,2 dipalmitoylglycerol <=> UDP-alpha-D-glucose + 1,2-dihexadecanoyl-sn-glycerol [cytoplasm]. Genes: peg.915
- myristoyl-UDP-glucosyltransferase (monoglucosyl) (rxn10281): UDP + Monoglucosyl-1,2 dimyristoylglycerol <=> UDP-alpha-D-glucose + 1,2 ditetradecanoylglycerol [cytoplasm]. Genes: peg.915
- stearoyl-UDP-glucosyltransferase (monoglucosyl) (rxn10282): UDP + Monoglucosyl-1,2 distearoylglycerol <=> UDP-alpha-D-glucose + 1,2-dioctadecanoylglycerol [cytoplasm]. Genes: peg.915
- isoheptadecanoyl-UDP-glucosyltransferase (monoglucosyl) (rxn10283): UDP + Monoglucosyl-1,2 diisoheptadecanoylglycerol <=> UDP-alpha-D-glucose + 1,2-Diisoheptadecanoyl-sn-glycerol [cytoplasm]. Genes: peg.915
- anteisoheptadecanoyl-UDP-glucosyltransferase (monoglucosyl) (rxn10284): UDP + Monoglucosyl-1,2 dianteisoheptadecanoylglycerol <=> UDP-alpha-D-glucose + 1,2-Dianteisoheptadecanoyl-sn-glycerol [cytoplasm]. Genes: peg.915
- isotetradecanoyl-UDP-glucosyltransferase (monoglucosyl) (rxn10285): UDP + Monoglucosyl-1,2 diisotetradecanoylglycerol <=> UDP-alpha-D-glucose + 1,2-Diisotetradecanoyl-sn-glycerol [cytoplasm]. Genes: peg.915
- isopentadecanoyl-UDP-glucosyltransferase (monoglucosyl) (rxn10286): UDP + Monoglucosyl-1,2 diisopentadecanoylglycerol <=> UDP-alpha-D-glucose + 1,2-Diisopentadecanoyl-sn-glycerol [cytoplasm]. Genes: peg.915
- anteisopentadecanoyl-UDP-glucosyltransferase (monoglucosyl) (rxn10287): UDP + Monoglucosyl-1,2 dianteisopentadecanoylglycerol <=> UDP-alpha-D-glucose + 1,2-Dianteisopentadecanoyl-sn-glycerol [cytoplasm]. Genes: peg.915
- isohexadecanoyl-UDP-glucosyltransferase (monoglucosyl) (rxn10288): UDP + Monoglucosyl-1,2 diisohexadecanoylglycerol <=> UDP-alpha-D-glucose + 1,2-Diisohexadecanoyl-sn-glycerol [cytoplasm]. Genes: peg.915
- succinate dehyrdogenase (rxn10126): FADH2 + ubiquinone-8 + 2 H(+) => FAD + ubiquinol-8 [cytoplasm]. Genes: peg.1056 and peg.1057 and peg.1058
- [Acyl-carrier-protein] acetyltransferase (rxn05458): hexadecanoyl-CoA + ACP <=> CoA + palmitoyl-[acyl-carrier protein] [cytoplasm]. Genes: peg.1147
- [Acyl-carrier-protein] acetyltransferase (rxn05457): tetradecanoyl-CoA + ACP <=> CoA + myristoyl-[acyl-carrier protein] [cytoplasm]. Genes: peg.1147
- TECA4S (rxn10197): 30 UDP + 30 UMP + Minor teichoic acid (acetylgalactosamine glucose phosphate, n=30) <=> 30 UDP-N-acetyl-alpha-D-galactosamine + 30 UDP-alpha-D-glucose + H2O [cytoplasm]
- R03314 (rxn02374): L-glutamate 5-semialdehyde => (S)-1-pyrroline-5-carboxylate + H(+) + H2O [cytoplasm]
- S-adenosylmethione:2-demethylmenaquinone methyltransferase (rxn10094): S-adenosyl-L-methionine + 2-demethylmenaquinone-8 => S-adenosyl-L-homocysteine + menaquinone-8 + H(+) [cytoplasm]. Genes: peg.246 or peg.1397
- aldehyde dehydrogenase (aminoacetaldehyde, NAD) (rxn05735): NADH + 2 H(+) + glycine <=> NAD(+) + aminoacetaldehyde + H2O [cytoplasm]. Genes: peg.2231 or peg.2024
- R04175 (rxn02916): 6-amino-2-oxohexanoate => Delta(1)-piperideine-2-carboxylate + H2O [cytoplasm]
- (bio00187): 0.043606766519169 UTP + 0.0655115608636818 GTP + 0.0403616118014634 CTP + 0.0142795944595173 adenosylcob(III)alamin + 0.310964991731217 L-alanine + 0.0952419576512151 L-histidine + 0.172387943348699 L-asparagine + 0.187150446784638 L-proline + 0.0142795944595173 CoA + 0.0142795944595173 spermidine + 0.0142795944595173 Ca(2+) + 0.0142795944595173 S-adenosyl-L-methionine + 0.0142795944595173 FAD + 0.3762057327223 L-lysine + 0.403825900441152 L-leucine + 0.172387943348699 L-aspartate + 0.31429846024901 L-isoleucine + 0.00185935814956677 di-trans,octa-cis-undecaprenyl diphosphate + 0.063335901838058 L-tryptophan + 0.0142795944595173 NAD(+) + 0.0142795944595173 NADP(+) + 0.357633550980313 L-valine + 40.0531394085024 ATP + 0.0142795944595173 menaquinone-8 + 0.129052852617396 L-tyrosine + 0.0142795944595173 Fe(2+) + 0.0142795944595173 Fe(3+) + 0.0142795944595173 Zn(2+) + 0.21715166344477 L-threonine + 0.0142795944595173 pyridoxal 5'-phosphate + 0.0142795944595173 2-demethylmenaquinone-8 + 0.0142795944595173 Mn(2+) + 0.0142795944595173 riboflavin + 0.0132296486164321 dATP + 0.475733578467819 glycine + 0.00647734354161063 dGTP + 0.00647734354161063 dCTP + 0.30334563511912 L-glutamine + 0.0132296486164321 dTTP + DNA replication + 0.00185935814956677 Minor teichoic acid (acetylgalactosamine glucose phosphate, n=30) + 0.00185935814956677 Anteisoheptadecanoyllipoteichoic acid (n=24), linked, unsubstituted + 0.00185935814956677 Isoheptadecanoyllipoteichoic acid (n=24), linked, unsubstituted + 0.0142795944595173 sulfate + 0.00185935814956677 Stearoyllipoteichoic acid (n=24), linked, unsubstituted + 0.0175479644361254 Anteisoheptadecanoylcardiolipin (B. subtilis) + 0.0175479644361254 Isoheptadecanoylcardiolipin (B. subtilis) + 0.0175479644361254 Stearoylcardiolipin (B. subtilis) + 0.0142795944595173 Mg(2+) + 0.0142795944595173 Cu(2+) + 0.0142795944595173 chloride + 0.251914977987464 L-serine + 0.0661931605675945 L-cysteine + 0.131910111346933 L-methionine + 0.224771020056868 L-arginine + 0.0142795944595173 ACP + 0.30334563511912 L-glutamate + 0.204770208950112 L-phenylalanine + 0.00185935814956677 Peptidoglycan polymer (n subunits) + Protein biosynthesis + RNA transcription + 0.00185935814956677 Anteisoheptadecanoyllipoteichoic acid (n=24), linked, D-alanine substituted + 0.00185935814956677 Anteisoheptadecanoyllipoteichoic acid (n=24), linked, glucose substituted + 0.00185935814956677 Anteisoheptadecanoyllipoteichoic acid (n=24), linked, N-acetyl-D-glucosamine + 0.00185935814956677 glycerol teichoic acid (n=45), linked, D-ala substituted + 0.00185935814956677 glycerol teichoic acid (n=45), linked, glucose substituted + 0.00185935814956677 glycerol teichoic acid (n=45), linked, unsubstituted + 0.00185935814956677 Isoheptadecanoyllipoteichoic acid (n=24), linked, D-alanine substituted + 0.00185935814956677 Isoheptadecanoyllipoteichoic acid (n=24), linked, glucose substituted + 0.00185935814956677 Isoheptadecanoyllipoteichoic acid (n=24), linked, N-acetyl-D-glucosamine + 0.0142795944595173 Co(2+) + 0.00185935814956677 Stearoyllipoteichoic acid (n=24), linked, D-alanine substituted + 0.00185935814956677 Stearoyllipoteichoic acid (n=24), linked, glucose substituted + 0.00185935814956677 Stearoyllipoteichoic acid (n=24), linked, N-acetyl-D-glucosamine + 0.0142795944595173 K(+) + 35.2379021174392 H2O => biomass + 40 ADP + 0.163408185540515 diphosphate + 0.0142795944595173 Cobinamide + 0.0142795944595173 5,6-dimethylbenzimidazole + 0.0142795944595173 Apoprotein [acyl carrier protein] + 0.00743743259826708 Peptidoglycan polymer (n-1 subunits) + 39.9857204055405 phosphate [cytoplasm]
- (rxn11684): 15-cis-4,4'-diapophytoene => 2 (2E,6E)-farnesyl diphosphate [cytoplasm]. Genes: peg.2725
